MapMan bin: Lipid metabolism > glycerolipid metabolism > phosphatidylethanolamine biosynthesis > lyso-phosphatidylethanolamine acyltransferase (LPEAT)
Species: Marchantia polymorpha
Database: MapMan bin assignment (MapMan store resource 538)
Identifier: 5.2.4.4
Parent bin: Lipid metabolism > glycerolipid metabolism > phosphatidylethanolamine biosynthesis

Genes assigned to this bin (3):
- mapoly0012s0208
- mapoly0057s0031
- mapoly0076s0022
